# Photosynthesis > photophosphorylation > chlororespiration > NADH dehydrogenase-like (NDH) complex > assembly and maintenance > Cpn60 chaperonin heterodimer

Organism: Musa acuminata
Source: MapMan bin assignment (PLAZA 5.0)

Photosynthesis > photophosphorylation > chlororespiration > NADH dehydrogenase-like (NDH) complex > assembly and maintenance > Cpn60 chaperonin heterodimer > subunit alpha (3):
Ma07_g16840, Ma10_g20900, Ma11_g20430

Photosynthesis > photophosphorylation > chlororespiration > NADH dehydrogenase-like (NDH) complex > assembly and maintenance > Cpn60 chaperonin heterodimer > subunit beta (4):
Ma03_g28660, Ma09_g17850, Ma09_g23670, Ma11_g06010

Identifier: 1.1.8.1.6.2
Parent bin: Photosynthesis > photophosphorylation > chlororespiration > NADH dehydrogenase-like (NDH) complex > assembly and maintenance
Child terms with annotated genes: Photosynthesis > photophosphorylation > chlororespiration > NADH dehydrogenase-like (NDH) complex > assembly and maintenance > Cpn60 chaperonin heterodimer > subunit alpha (3); Photosynthesis > photophosphorylation > chlororespiration > NADH dehydrogenase-like (NDH) complex > assembly and maintenance > Cpn60 chaperonin heterodimer > subunit beta (4)
